Organism: Medicago truncatula
Source: MapMan bin assignment (PLAZA 5.0)

Genes assigned to this bin (1):
- Medtr5g087700

MapMan bin: Coenzyme metabolism > chlorophyll metabolism > chlorophyll biosynthesis > de novo phytyl-diphosphate biosynthesis > geranylgeranyl reductase (CHLP)
Identifier: 7.13.1.8.1
Parent bin: Coenzyme metabolism > chlorophyll metabolism > chlorophyll biosynthesis > de novo phytyl-diphosphate biosynthesis
